One subsystem of EMBL GEMs Desulfitobacterium dichloroeliminans LMG P 21439, a genome-scale metabolic model of Desulfitobacterium dichloroeliminans LMG P 21439: 3 reactions and 3 genes.
The model file names no subsystems; reactions are grouped by the subsystem or pathway that their identifiers have in BiGG, VMH, KEGG or MetaCyc, so a group may be only a fragment of its pathway.

reaction | equation | compartment | EC | gene rule | PMID
Nicotinate-mononucleotide adenylyltransferase | ATP + Deamino-NAD+ + L-Glutamine + H2O -> AMP + L-Glutamate + H+ + NAD+ + Diphosphate | cytosol | 6.3.5.1 | WP_015261120.1 | -
Nicotinamide ribonucleotide phosphohydrolase | H2O + NMN -> Phosphate + N Ribosylnicotinamide C11H15N2O5 | cytosol | 3.1.3.5 | WP_015262478.1 | -
Purine nucleoside phosphorylase | Phosphate + N Ribosylnicotinamide C11H15N2O5 <-> H+ + Nicotinamide + Alpha-D-Ribose 1-phosphate | cytosol | 2.4.2.1 | WP_015262789.1 | -

Subsystem: NAD Metabolism